A KEGG organism pathway
Organism: Neomoorella thermoacetica DSM 2955 (Prokaryotes > Bacteria > Clostridia > Neomoorella)
Derived from the reference map by orthology, which does not show that the pathway is active here.

Reaction sequence 1 (genes listed for only part of it):
1. Pyruvate + Thiamin diphosphate => 2-(alpha-Hydroxyethyl)thiamine diphosphate. Reaction R00014. No gene is listed for this step.
2. 2-(alpha-Hydroxyethyl)thiamine diphosphate + Enzyme N6-(lipoyl)lysine => [Dihydrolipoyllysine-residue acetyltransferase] S-acetyldihydrolipoyllysine + Thiamin diphosphate. Reaction R03270. No gene is listed for this step.
3. [Dihydrolipoyllysine-residue acetyltransferase] S-acetyldihydrolipoyllysine <=> Acetyl-CoA + Enzyme N6-(dihydrolipoyl)lysine. Reaction R02569. No gene is listed for this step.
* Alternative to steps 1-3: Pyruvate => Acetyl-CoA. Pyruvate + CoA + NAD+ <=> Acetyl-CoA + CO2 + NADH + H+ (R00209, EC 1.2.1.104). Catalysed by dihydrolipoyl dehydrogenase: lpd (MOTHA_c18600). Alternatively: 2 Reduced ferredoxin + Acetyl-CoA + CO2 + 2 H+ <=> 2 Oxidized ferredoxin + Pyruvate + CoA (R01196, EC 1.2.7.1, 1.2.7.11). Catalysed by pyruvate ferredoxin oxidoreductase alpha subunit: porA2 (MOTHA_c20390), porA1 (MOTHA_c04030); pyruvate ferredoxin oxidoreductase beta subunit: porB1 (MOTHA_c16730), porB2 (MOTHA_c20380), padI (MOTHA_c04040); pyruvate ferredoxin oxidoreductase delta subunit: porD2 (MOTHA_c20400); pyruvate ferredoxin oxidoreductase gamma subunit: porD1 (MOTHA_c16750), porC2 (MOTHA_c20410), padE (MOTHA_c04020); 2-oxoglutarate/2-oxoacid ferredoxin oxidoreductase subunit alpha: korA (MOTHA_c21040), padG1 (MOTHA_c00370); 2-oxoglutarate/2-oxoacid ferredoxin oxidoreductase subunit beta: korB2 (MOTHA_c21050), korB1 (MOTHA_c00380); pyruvate-ferredoxin/flavodoxin oxidoreductase: nifJ (MOTHA_c00680). Alternatively: Pyruvate + CoA + Oxidized flavodoxin <=> Acetyl-CoA + CO2 + Reduced flavodoxin (R10866, EC 1.2.8.1). Catalysed by pyruvate-ferredoxin/flavodoxin oxidoreductase: nifJ.
4. Enzyme N6-(dihydrolipoyl)lysine <=> Enzyme N6-(lipoyl)lysine. Enzyme N6-(dihydrolipoyl)lysine + NAD+ <=> Enzyme N6-(lipoyl)lysine + NADH + H+ (R07618, EC 1.8.1.4). Catalysed by dihydrolipoyl dehydrogenase: lpd.

Reaction sequence 2:
1. Acetyl-CoA <=> Acetyl phosphate. Acetyl-CoA + Orthophosphate <=> CoA + Acetyl phosphate (R00230, EC 2.3.1.8). Catalysed by putative phosphotransacetylase: pduL1 (MOTHA_c09040), pduL2 (MOTHA_c12430).
2. Acetyl phosphate <=> Acetate. ATP + Acetate <=> ADP + Acetyl phosphate (R00315, EC 2.7.2.1). Catalysed by acetate kinase: ackA (MOTHA_c09850).

Further reactions:
* Pyruvate <=> Phosphoenolpyruvate. ATP + Pyruvate + Orthophosphate <=> AMP + Phosphoenolpyruvate + Diphosphate (R00206, EC 2.7.9.1). Catalysed by pyruvate, orthophosphate dikinase: ppdK (MOTHA_c06460).
* Phosphoenolpyruvate => Pyruvate. ATP + Pyruvate <=> ADP + Phosphoenolpyruvate (R00200, EC 2.7.1.40). Catalysed by pyruvate kinase: pyk (MOTHA_c19790).
* Acetyl phosphate => Acetate. Acetyl phosphate + H2O <=> Acetate + Orthophosphate (R00317, EC 3.6.1.7). Catalysed by acylphosphatase: acyP (MOTHA_c12810).
* Acetate <=> Acetyl-CoA. ATP + Acetate + CoA <=> ADP + Acetyl-CoA + Orthophosphate (R00229, EC 6.2.1.13). Catalysed by acetate---CoA ligase (ADP-forming): sucD1 (MOTHA_c04050).
* Acetate <=> Acetyl adenylate. ATP + Acetate <=> Diphosphate + Acetyl adenylate (R00316, EC 6.2.1.1). Catalysed by acetyl-CoA synthetase: acsA (MOTHA_c23020).
* Acetyl adenylate <=> Acetyl-CoA. Acetyl adenylate + CoA <=> AMP + Acetyl-CoA (R00236, EC 6.2.1.1). Catalysed by acetyl-CoA synthetase: acsA.
* Acetyl-CoA => Acetoacetyl-CoA. 2 Acetyl-CoA <=> CoA + Acetoacetyl-CoA (R00238, EC 2.3.1.9). Catalysed by acetyl-CoA C-acetyltransferase: thlA (MOTHA_c13270).
* Acetyl-CoA => (R)-2-Hydroxybutane-1,2,4-tricarboxylate. Acetyl-CoA + H2O + 2-Oxoglutarate <=> (R)-2-Hydroxybutane-1,2,4-tricarboxylate + CoA (R00271, EC 2.3.3.14). Catalysed by homocitrate synthase NifV: leuA2 (MOTHA_c20560).
* (S)-Malate <=> Pyruvate. (S)-Malate + NAD+ <=> Pyruvate + CO2 + NADH + H+ (R00214, EC 1.1.1.38). Catalysed by malate dehydrogenase (oxaloacetate-decarboxylating): MOTHA_c04240.
* Acetyl-CoA => Malonyl-CoA. ATP + Acetyl-CoA + HCO3- <=> ADP + Orthophosphate + Malonyl-CoA (R00742, EC 6.4.1.2). Catalysed by acetyl-CoA carboxylase, biotin carboxylase subunit: accC (MOTHA_c16010).
* Acetyl-CoA <=> Acetate. Acetyl-CoA + Propanoate <=> Acetate + Propanoyl-CoA (R00928, EC 2.8.3.1). Catalysed by propionate CoA-transferase: ydiF (MOTHA_c13260).
* Acetyl-CoA => alpha-Isopropylmalate. alpha-Isopropylmalate + CoA <=> Acetyl-CoA + 3-Methyl-2-oxobutanoic acid + H2O (R01213, EC 2.3.3.13). Catalysed by 2-isopropylmalate synthase: leuA3 (MOTHA_c23900), leuA4 (MOTHA_c23940).
* Oxaloacetate <=> Phosphoenolpyruvate. ATP + Oxaloacetate <=> ADP + Phosphoenolpyruvate + CO2 (R00341, EC 4.1.1.49). Catalysed by phosphoenolpyruvate carboxykinase (ATP): pckA2 (MOTHA_c20070), pckA1 (MOTHA_c06730).
* Phosphoenolpyruvate => Pyruvate. Nucleoside triphosphate + Pyruvate <=> NDP + Phosphoenolpyruvate (R02320, EC 2.7.1.40). Catalysed by pyruvate kinase: pyk.
* Oxaloacetate => Pyruvate. Oxaloacetate + 2 Sodium cation <=> Pyruvate + CO2 + 2 Sodium cation (R12212, EC 7.2.4.2). Catalysed by oxaloacetate decarboxylase (Na+ extruding) subunit alpha: cfiA (MOTHA_c16020).
* (S)-Malate <=> Fumarate. (S)-Malate <=> Fumarate + H2O (R01082, EC 4.2.1.2). Catalysed by fumarate hydratase subunit alpha: ttdA (MOTHA_c24250); fumarate hydratase subunit beta: fumB (MOTHA_c24240).
* (S)-Lactate <=> Pyruvate. (S)-Lactate + NAD+ <=> Pyruvate + NADH + H+ (R00703, EC 1.1.1.27). Catalysed by L-lactate dehydrogenase: ldh (MOTHA_c19340).
* (S)-Lactate <=> (R)-Lactate (R01450, EC 5.1.2.1). Catalysed by lactate racemase: MOTHA_c20430.
* Acetaldehyde <=> Acetyl-CoA. Acetaldehyde + CoA + NAD+ <=> Acetyl-CoA + NADH + H+ (R00228, EC 1.2.1.10). Catalysed by acetaldehyde/propanal dehydrogenase: MOTHA_c18730.
* Ethanol <=> Acetaldehyde. Ethanol + NAD+ <=> Acetaldehyde + NADH + H+ (R00754, EC 1.1.1.1). Catalysed by alcohol dehydrogenase: adhA (MOTHA_c20270).
* (R)-S-Lactoylglutathione => (R)-Lactate. (R)-S-Lactoylglutathione + H2O <=> Glutathione + (R)-Lactate (R01736, EC 3.1.2.6). Catalysed by hydroxyacylglutathione hydrolase: MOTHA_c17680.

Compounds on the reference map, across all species:
Pyruvate; Acetyl-CoA; Acetate; Oxaloacetate; Succinate; Formate; Thiamin diphosphate; Phosphoenolpyruvate; Malonyl-CoA; Acetaldehyde; Fumarate; (S)-Malate; (S)-Lactate; Acetyl phosphate; (R)-Lactate; Acetoacetyl-CoA; (S)-Lactaldehyde; Ethanol; Methylglyoxal; (R)-Lactaldehyde; (R)-2-Hydroxybutane-1,2,4-tricarboxylate; (R)-2-Ethylmalate; alpha-Isopropylmalate; Acetylenedicarboxylate; (R)-S-Lactoylglutathione; 2-Hydroxyethylenedicarboxylate; 2-(alpha-Hydroxyethyl)thiamine diphosphate; Acetyl adenylate; 2-Propylmalate; Enzyme N6-(lipoyl)lysine; Enzyme N6-(dihydrolipoyl)lysine; [Dihydrolipoyllysine-residue acetyltransferase] S-acetyldihydrolipoyllysine

The pathway described above: Pyruvate metabolism - Neomoorella thermoacetica DSM 2955
KEGG pathway mthz00620
Class: Metabolism > Carbohydrate metabolism

Modules complete in this genome:
* Phosphate acetyltransferase-acetate kinase pathway, acetyl-CoA => acetate (M00579)
* Pyruvate oxidation, pyruvate => acetyl-CoA (M00307)

Related pathways:
* Glycolysis / Gluconeogenesis; Citrate cycle (TCA cycle); Fatty acid biosynthesis; Alanine, aspartate and glutamate metabolism; Glycine, serine and threonine metabolism; Valine, leucine and isoleucine biosynthesis; Lysine biosynthesis; Glyoxylate and dicarboxylate metabolism; Propanoate metabolism; Butanoate metabolism; Nicotinate and nicotinamide metabolism
